NADH dehydrogenase in Thomasclavelia ramosa FDAARGOS 1105

Genome GCF_016728785.1 (Erysipelotrichia); 3 of 15 orthologous groups present.

- NuoI, Formate hydrogenlyase subunit 6/NADH:ubiquinone oxidoreductase 23 kD subunit (chain I) (COG1143; EC 7.1.1.2): I6I62_RS06510 (WP_022007644.1, 263 aa), I6I62_RS10475 (WP_008792168.1, 255 aa), I6I62_RS10560 (WP_008792179.1, 202 aa), I6I62_RS12135 (WP_201899731.1, 257 aa)
  a ubiquinone + NADH + 5 H(+)(in) = a ubiquinol + NAD(+) + 4 H(+)(out)
- NuoF, NADH:ubiquinone oxidoreductase, NADH-binding 51 kD subunit (chain F) (COG1894; EC 7.1.1.2): I6I62_RS02980 (WP_003536604.1, 599 aa)
  a ubiquinone + NADH + 5 H(+)(in) = a ubiquinol + NAD(+) + 4 H(+)(out)
- NuoE, NADH:ubiquinone oxidoreductase 24 kD subunit (chain E) (COG1905; EC 7.1.1.2): I6I62_RS03020 (WP_008791440.1, 163 aa)
  a ubiquinone + NADH + 5 H(+)(in) = a ubiquinol + NAD(+) + 4 H(+)(out)
Not found in this genome: NuoB (COG0377), NuoD (COG0649), NuoK (COG0713), NuoA (COG0838), NuoJ (COG0839), NuoC (COG0852), NuoH (COG1005), NuoN (COG1007), NuoM (COG1008), NuoL (COG1009), NuoG (COG1034), NDUFA12 (COG3761)
